Pathway: beta-Lactam resistance - Virgibacillus salidurans
KEGG pathway vik01501
Organism: Virgibacillus salidurans (Prokaryotes > Bacteria > Bacilli > Virgibacillus)
Derived from the reference map by orthology, which does not show that the pathway is active here.
Class: Human Diseases > Drug resistance: antimicrobial

## Interactions and regulation (reference wiring, genes placed by orthology)
  beta-Lactam antibiotics inhibits KFZ58_09565 [mrcA], the complex of KFZ58_16530 [acrB] + KFZ58_16535 [acrA] and KFZ58_01990 [abcA].
  beta-Lactam antibiotics indirectly activates KFZ58_17470 [oppA] group (KFZ58_17470 [oppA], KFZ58_17465 [oppB], KFZ58_17460 [oppC], KFZ58_17455 [oppD], KFZ58_17450 [oppF]).
  KFZ58_17470 [oppA] group indirectly activates KFZ58_13370 [nagZ].

## Genes
  KFZ58_13370: glycoside hydrolase family 3 C-terminal domain-containing protein [K01207; EC 3.2.1.52]
  KFZ58_17470: peptide ABC transporter substrate-binding protein [K15580]
  KFZ58_17465: ABC transporter permease [K15581]
  KFZ58_17460: ABC transporter permease subunit [K15582]
  KFZ58_17455: ABC transporter ATP-binding protein [K15583]
  KFZ58_17450: ATP-binding cassette domain-containing protein [K10823]
  KFZ58_16535: efflux RND transporter periplasmic adaptor subunit [K03585]
  KFZ58_16530: efflux RND transporter permease subunit [K18138]
  KFZ58_01990: ABC transporter ATP-binding protein [K18104; EC 7.6.2.2]
  KFZ58_09565: PBP1A family penicillin-binding protein [K05366; EC 2.4.99.28, 3.4.16.4]
